Pathway: Nitrogen metabolism - Hymenobacter taeanensis
KEGG pathway hts00910
Organism: Hymenobacter taeanensis (Prokaryotes > Bacteria > Bacteroidota > Hymenobacter)
Genes are placed on KEGG's reference pathway by orthology. The organism may not use every step.
Class: Metabolism > Energy metabolism

[Reactions]
  Ammonia => L-Glutamine. ATP + L-Glutamate + Ammonia <=> ADP + Orthophosphate + L-Glutamine (R00253, EC 6.3.1.2). Catalysed by glutamine synthetase: HMJ29_18350.
  L-Glutamate <=> Ammonia. L-Glutamate + NAD+ + H2O <=> 2-Oxoglutarate + Ammonia + NADH + H+ (R00243, EC 1.4.1.3). Catalysed by glutamate dehydrogenase (NAD(P)+): HMJ29_08130, HMJ29_09555.
  L-Glutamate <=> Ammonia. L-Glutamate + NADP+ + H2O <=> 2-Oxoglutarate + Ammonia + NADPH + H+ (R00248, EC 1.4.1.13, 1.4.1.3). Catalysed by glutamate dehydrogenase (NAD(P)+): HMJ29_08130, HMJ29_09555; glutamate synthase (NADPH) large chain: gltB (HMJ29_15935); glutamate synthase (NADPH) small chain: HMJ29_15930.
  L-Glutamine => L-Glutamate. 2 L-Glutamate + NADP+ <=> L-Glutamine + 2-Oxoglutarate + NADPH + H+ (R00114, EC 1.4.1.13). Catalysed by glutamate synthase (NADPH) large chain: gltB; glutamate synthase (NADPH) small chain: HMJ29_15930.
  CO2 => HCO3-. HCO3- + H+ <=> CO2 + H2O (R10092, EC 4.2.1.1). Catalysed by carbonic anhydrase: HMJ29_02345, HMJ29_13890, HMJ29_19060.
